4 hydroxyphenylacetate catabolism in Saprospira grandis str Lewin
Subsystem of EMBL GEMs Saprospira grandis str Lewin, a genome-scale metabolic model of Saprospira grandis str Lewin. It holds 6 reactions and 2 genes.
The model file names no subsystems; reactions are grouped by the subsystem or pathway that their identifiers have in BiGG, VMH, KEGG or MetaCyc, so a group may be only a fragment of its pathway.

- FADH2 + O2 + 4-Hydroxyphenylacetate => FAD + H2O + 3-4-Dihydroxyphenylacetate in the cytosol. 4 hydroxyphenylacetate 3 monooxygenase FADH2 (EC 1.14.14.9), no gene assigned.
- O2 + 3-4-Dihydroxyphenylacetate => H+ + 2-Hydroxy-5-carboxymethylmuconate-Semialdehyde in the cytosol. 3 4 dihydroxyphenylacetate 2 3 dioxygenase (EC 1.13.11.15), encoded by WP_041329412.1.
- H2O + NAD+ + 2-Hydroxy-5-carboxymethylmuconate-Semialdehyde => 2 H+ + NADH + 5-Carboxymethyl-2-hydroxymuconate in the cytosol. 4 carboxy 2 hydroxymuconate 6 semialdehyde dehydrogenase (EC 1.2.1.60), no gene assigned.
- H+ + 5-Carboxy-2-oxohept-3-enedioate => CO2 + 2-Hydroxyhepta-2-4-dienedioate in the cytosol. 5 carboxy 2 oxohept 3 enedioate decarboxylation, encoded by WP_015692362.1.
- H2O + 2-Hydroxyhepta-2-4-dienedioate => 4-Hydroxy-2-ketopimelate in the cytosol. 2hh24dd hydratase, no gene assigned.
- 4-Hydroxy-2-ketopimelate => Pyruvate + Succinic semialdehyde in the cytosol. 4h2kpi Lyase (EC 4.1.2.52), no gene assigned.